L-phenylalanine biosynthesis in Chromobacterium sinusclupearum

Class: Amino-acid biosynthesis. Proteins placed by automatic annotation (unreviewed entries).

Sub-pathway: phenylpyruvate from prephenate
Step 1 of 1: prephenate dehydratase (EC 4.2.1.51); chorismate mutase (EC 5.4.99.5). Genes: C2134_12785 (A0A2K4MMJ0)
  prephenate + H(+) = 3-phenylpyruvate + CO2 + H2O [RHEA:21648]
  chorismate = prephenate [RHEA:13897]
